Pathway: Selenocompound metabolism - Porphyromonas asaccharolytica
KEGG pathway pah00450
Organism: Porphyromonas asaccharolytica (Prokaryotes > Bacteria > Bacteroidota > Porphyromonas)
Genes are placed on KEGG's reference pathway by orthology. The organism may not use every step.
Class: Metabolism > Metabolism of other amino acids

Reactions
* L-Selenocysteine => L-Alanine + Hydrogen selenide. L-Selenocysteine + Reduced acceptor <=> Hydrogen selenide + L-Alanine + Acceptor (R03599, EC 4.4.1.16). Catalysed by cysteine desulfurase / selenocysteine lyase: Poras_0983.
* L-Selenomethionine => Methaneselenol. L-Selenomethionine + H2O <=> Methaneselenol + Ammonia + 2-Oxobutanoate (R04770, EC 4.4.1.11). Catalysed by methionine-gamma-lyase: Poras_0502.
* L-Selenomethionine => Selenomethionyl-tRNA(Met). ATP + L-Selenomethionine + tRNA(Met) <=> AMP + Diphosphate + Selenomethionyl-tRNA(Met) (R04773, EC 6.1.1.10). Catalysed by methionyl-tRNA synthetase: Poras_0236.
* Selenite => Hydrogen selenide. Hydrogen selenide + 3 NADP+ + 3 H2O <=> Selenite + 3 NADPH + 5 H+ (R03596, EC 1.8.1.9). Catalysed by thioredoxin reductase (NADPH): Poras_0653.
* Methylselenic acid => Methaneselenol. 2 NADPH + 2 H+ + Methylselenic acid <=> 2 NADP+ + 2 H2O + Methaneselenol (R09372, EC 1.8.1.9). Catalysed by thioredoxin reductase (NADPH): Poras_0653.
